Carnitine biosynthesis in Pseudomonas chlororaphis

Class: Amine and polyamine biosynthesis. Proteins placed by automatic annotation (unreviewed entries).

Other members. Genes: VM99_03740 (A0A0G3GCF7)
